Organism: Glycine max
Source: MapMan bin assignment (PLAZA 5.0)

Genes assigned to this bin (3):
- Glyma.19G055500
- LOC100776740 (peptidyl serine alpha-galactosyltransferase)
- LOC100783769 (peptidyl serine alpha-galactosyltransferase)

MapMan bin: Cell wall organisation > cell wall proteins > hydroxyproline-rich glycoprotein activities > extensin activities > extensin glycosylation > extensin serine O-alpha-galactosyltransferase
Identifier: 21.4.1.3.3.1
Parent bin: Cell wall organisation > cell wall proteins > hydroxyproline-rich glycoprotein activities > extensin activities > extensin glycosylation
